Autophagy - animal - Puma concolor (puma)
KEGG pathway pcoo04140
Organism: Puma concolor (puma) (Eukaryotes > Animals > Mammals > Carnivora)
Projected from a reference pathway through KEGG orthologs, so not all of it need apply to this organism.
Class: Cellular Processes > Transport and catabolism

## Interactions and regulation (reference wiring, genes placed by orthology)
- Key: -> activation, -| inhibition, => induced expression, =| repressed expression, --- binding, -+- dissociation, ..> indirect effect, -/- lost interaction, ... state change.
- IGF1R -> IRS4/112859926 [IRS3]
- IGF1R -> KRAS group (KRAS, NRAS, MRAS, RRAS2, 112866321 [RRAS2]) (indirect effect)
- IRS4/112859926 [IRS3] -> PIK3CD group (PIK3CD, PIK3CB, PIK3CA, PIK3R1, PIK3R3)
- PIK3CD group -> Phosphatidylinositol-3,4,5-trisphosphate (phosphorylation)
- Phosphatidylinositol-3,4,5-trisphosphate -> PDPK1
- PDPK1 -> AKT2/AKT3 (phosphorylation)
- AKT2/AKT3 -| the complex of TSC2 + TSC1 (phosphorylation)
- the complex of TSC2 + TSC1 -| RHEB
- RHEB -> the complex of DEPTOR + MTOR + AKT1S1 + MLST8
- the complex of DEPTOR + MTOR + AKT1S1 + MLST8 -> IGBP1; RPS6KB1
- the complex of DEPTOR + MTOR + AKT1S1 + MLST8 -| ULK2; ATG13 (phosphorylation)
- RPS6KB1 -| IRS4/112859926 [IRS3] (indirect effect)
- IGBP1 -> PPP2CA/PPP2CB
- PPP2CA/PPP2CB -| ULK2 (dephosphorylation)
- ULK2 -> ATG2A/ATG2B; RB1CC1; ATG13; BECN1/BECN2; AMBRA1; SMCR8 (phosphorylation)
- ULK2 -> ATG14
- ULK2 --- ATG101
- ATG13 -> ATG9B/ATG9A; ATG14; VMP1
- ATG13 --- RB1CC1; ATG101
- RB1CC1 -> ATG16L1/ATG16L2
- VMP1 -> BECN1/BECN2
- BECN1/BECN2 -> NRBF2; PIK3C3
- NRBF2 -> PIK3C3
- PIK3C3 -> 1-Phosphatidyl-D-myo-inositol (phosphorylation)
- ATG14 -> NRBF2
- ATG14 --- BECN1/BECN2
- ATG2A/ATG2B --- WIPI2 group (WIPI2, WIPI1, WDR45B, WDR45)
- WIPI2 group -> ATG16L1/ATG16L2
- AMBRA1 -> BECN1/BECN2 (phosphorylation)
- AMBRA1 -> TRAF6
- TRAF6 -> ULK2 (ubiquitination)
- KRAS group -> PDPK1 (indirect effect)
- KRAS group -> RAF1
- RAF1 -> MAP2K1/MAP2K2 (phosphorylation)
- MAP2K1/MAP2K2 -> MAPK3/MAPK1 (phosphorylation)
- MAPK3/MAPK1 -> the complex of TSC2 + TSC1 (phosphorylation)
- PTEN -| Phosphatidylinositol-3,4,5-trisphosphate (dephosphorylation)
- DEPTOR -| MTOR
- the complex of TBK1 + TANK -> SMCR8 (phosphorylation)
- the complex of C9orf72 + WDR41 + SMCR8 -> RAB8A/RAB39B
- RAB8A/RAB39B --- GDP
- RAB8A/RAB39B --- GTP
- RAB8A/RAB39B -> SQSTM1
- RAB1A -> C9orf72
- C9orf72 --- ULK2; ATG13; RB1CC1
- HIF1A -> DDIT4; BNIP3 (indirect effect)
- BNIP3 -| RHEB; the complex of BCL2 + BCL2L1
- the complex of BCL2 + BCL2L1 -| BECN1/BECN2
- DDIT4 -> the complex of TSC2 + TSC1
- PRKCD -> MAPK8/MAPK10/MAPK9
- MAPK8/MAPK10/MAPK9 -| the complex of BCL2 + BCL2L1 (phosphorylation)
- the complex of RRAGA + RRAGD/RRAGC -> the complex of DEPTOR + MTOR + AKT1S1 + MLST8
- MLST8 --- MTOR
- STK11 -> PRKAA1/PRKAA2 (phosphorylation)
- PRKAA1/PRKAA2 -> the complex of TSC2 + TSC1 (phosphorylation)
- CAMKK2 -> PRKAA1/PRKAA2 (phosphorylation)
- MAP3K7 -> PRKAA1/PRKAA2 (phosphorylation)
- PRKACA/PRKACB -| PRKAA1/PRKAA2; ULK2; ATG13; GABARAP group (GABARAP, GABARAPL2, GABARAPL1, MAP1LC3C, MAP1LC3A, 112863216 [MAP1LC]) (phosphorylation)
- PRKACA/PRKACB -> AKT1S1 (phosphorylation)
- AKT1S1 -| MTOR
- ITPR1 -| BECN1/BECN2
- TP53INP2 -> VMP1; GABARAP group
- STX17 -> ATG14
- SUPT20H -> ATG9B/ATG9A
- SH3GLB1 -> UVRAG; ATG9B/ATG9A
- UVRAG -| ATG14 (indirect effect)
- UVRAG -> RUBCN; BECN1/BECN2
- RUBCN -| PIK3C3 (indirect effect)
- ERN1 -> MAPK8/MAPK10/MAPK9 (indirect effect)
- EIF2AK3 phosphorylates EIF2S1
- EIF2AK4 phosphorylates EIF2S1
- DAPK2/DAPK1 -> BECN1/BECN2 (phosphorylation)
- BAD -| the complex of BCL2 + BCL2L1
- HMGB1 -> BECN1/BECN2
- PIK3R4 -> PIK3C3
- MTMR4/MTMR3 -| 1-Phosphatidyl-1D-myo-inositol 3-phosphate (dephosphorylation)
- 1-Phosphatidyl-1D-myo-inositol 3-phosphate -> WIPI2 group; ZFYVE1
- MTMR14 -| 1-Phosphatidyl-1D-myo-inositol 3-phosphate (dephosphorylation)
- ATG7 -> ATG12; GABARAP group
- ATG12 --- ATG5
- ATG10 -> ATG12
- ATG16L1/ATG16L2 --- the complex of ATG5 + ATG12
- RAB33B -> ATG16L1/ATG16L2
- the complex of ATG12 + ATG5 + ATG16L1/ATG16L2 -> ATG3
- the complex of ATG12 + ATG5 + ATG16L1/ATG16L2 -> GABARAP group (indirect effect)
- ATG3 -> GABARAP group
- PRKCQ -> GABARAP group (indirect effect)
- ATG4D group (ATG4D, ATG4A, ATG4B, ATG4C) -> GABARAP group
- CFLAR -| ATG3
- Phosphatidylethanolamine --- GABARAP group
- GABARAP group --- SQSTM1 group (SQSTM1, NBR1, OPTN, CALCOCO2, TAX1BP1, WDFY3)
- SQSTM1 group --- UBA52 group (UBA52, UBC, RPS27A, 112867961 [RP-L40e], 112870579 [RP-S27Ae])
- STX17 --- SNAP29
- SNAP29 --- VAMP8
- YKT6 --- SNAP29
- SNAP29 --- STX7
- GABARAP group --- EPG5; VPS11 group (VPS11, VPS16, VPS18, VPS33A, VPS39, VPS41); BIRC6; GORASP2/GORASP1
- EPG5 --- RAB7A
- GORASP2/GORASP1 --- LAMP1/LAMP2
- VPS11 group --- RAB7A

## Genes
- PIK3C3 (112868128): phosphatidylinositol 3-kinase catalytic subunit type 3 [K00914; EC 2.7.1.137]
- PIK3CD (112848856): phosphatidylinositol 4,5-bisphosphate 3-kinase catalytic subunit delta isoform [K00922; EC 2.7.1.153]
- PIK3CB (112849397): phosphatidylinositol 4,5-bisphosphate 3-kinase catalytic subunit beta isoform [K00922; EC 2.7.1.153]
- PIK3CA (112849524): phosphatidylinositol 4,5-bisphosphate 3-kinase catalytic subunit alpha isoform [K00922; EC 2.7.1.153]
- PTEN (112851584): phosphatidylinositol 3,4,5-trisphosphate 3-phosphatase and dual-specificity protein phosphatase PTEN [K01110; EC 3.1.3.16, 3.1.3.48, 3.1.3.67]
- CTSB (112858176): cathepsin B [K01363; EC 3.4.22.1]
- 112868510: cathepsin L1-like isoform X1 [K01365; EC 3.4.22.15]
- 112868585: LOW QUALITY PROTEIN: cathepsin L1-like [K01365; EC 3.4.22.15]
- 112868598: cathepsin L1 isoform X1 [K01365; EC 3.4.22.15]
- 112868613: cathepsin L1-like isoform X1 [K01365; EC 3.4.22.15]
- 112868646: LOW QUALITY PROTEIN: cathepsin L1-like [K01365; EC 3.4.22.15]
- 112868647: cathepsin L1-like [K01365; EC 3.4.22.15]
- 112868649: cathepsin L1-like [K01365; EC 3.4.22.15]
- 112868651: cathepsin L1-like [K01365; EC 3.4.22.15]
- 112868732: cathepsin L1-like isoform X1 [K01365; EC 3.4.22.15]
- 112868737: cathepsin L1-like isoform X1 [K01365; EC 3.4.22.15]
- BAD (112852108): bcl2-associated agonist of cell death [K02158]
- BCL2 (112868295): LOW QUALITY PROTEIN: apoptosis regulator Bcl-2 [K02161]
- PIK3R1 (112861619): phosphatidylinositol 3-kinase regulatory subunit alpha isoform X1 [K02649]
- PIK3R3 (112868847): phosphoinositide-3-kinase regulatory subunit alpha/beta/delta [K02649]
- UBA52 (112852720): ubiquitin-large subunit ribosomal protein L40e [K02927]
- 112867961: ubiquitin-large subunit ribosomal protein L40e [K02927]
- UBC (112870516): ubiquitin-large subunit ribosomal protein L40e [K02927]
- RPS27A (112868842): ubiquitin-40S ribosomal protein S27a [K02977]
- 112870579: ubiquitin-like [K02977]
- TRAF6 (112865434): TNF receptor-associated factor 6 [K03175; EC 2.3.2.27]
- EIF2S1 (112855314): eukaryotic translation initiation factor 2 subunit 1 [K03237]
- PRKACA (112852313): cAMP-dependent protein kinase catalytic subunit alpha [K04345; EC 2.7.11.11]
- PRKACB (112871920): cAMP-dependent protein kinase catalytic subunit beta isoform X1 [K04345; EC 2.7.11.11]
- RAF1 (112859466): RAF proto-oncogene serine/threonine-protein kinase isoform X1 [K04366; EC 2.7.11.1]
- MAP2K1 (112855545): dual specificity mitogen-activated protein kinase kinase 1 [K04368; EC 2.7.12.2]
- MAP2K2 (112852828): dual specificity mitogen-activated protein kinase kinase 2 [K04369; EC 2.7.12.2]
- MAPK3 (112856394): mitogen-activated protein kinase 3 [K04371; EC 2.7.11.24]
- MAPK1 (112870302): mitogen-activated protein kinase 1 [K04371; EC 2.7.11.24]
- PPP2CA (112860397): serine/threonine-protein phosphatase 2A catalytic subunit alpha isoform isoform X1 [K04382; EC 3.1.3.16]
- PPP2CB (112870013): serine/threonine-protein phosphatase 2A catalytic subunit beta isoform [K04382; EC 3.1.3.16]
- MAP3K7 (112861992): mitogen-activated protein kinase kinase kinase 7 isoform X1 [K04427; EC 2.7.11.25]
- MAPK8 (112854846): mitogen-activated protein kinase 8 isoform X1 [K04440; EC 2.7.11.24]
- MAPK10 (112859092): mitogen-activated protein kinase 10 isoform X1 [K04440; EC 2.7.11.24]
- MAPK9 (112861322): mitogen-activated protein kinase 9 isoform X1 [K04440; EC 2.7.11.24]
- AKT2 (112851313): RAC-beta serine/threonine-protein kinase [K04456; EC 2.7.11.1]
- AKT3 (112863208): RAC-gamma serine/threonine-protein kinase [K04456; EC 2.7.11.1]
- BCL2L1 (112869207): bcl-2-like protein 1 isoform X1 [K04570]
- RPS6KB1 (112852203): ribosomal protein S6 kinase beta-1 isoform X1 [K04688; EC 2.7.11.1]
- CFLAR (112867877): CASP8 and FADD-like apoptosis regulator [K04724]
- ITPR1 (112858201): inositol 1,4,5-trisphosphate receptor type 1 isoform X1 [K04958]
- IGF1R (112855479): insulin-like growth factor 1 receptor [K05087; EC 2.7.10.1]
- TBK1 (112863806): serine/threonine-protein kinase TBK1 [K05410; EC 2.7.11.10]
- PRKCD (112852480): protein kinase C delta type [K06068; EC 2.7.11.13]
- PDPK1 (112853361): LOW QUALITY PROTEIN: 3-phosphoinositide-dependent protein kinase 1 [K06276; EC 2.7.11.1]
- LAMP1 (112861572): lysosome-associated membrane glycoprotein 1 [K06528]
- LAMP2 (112871023): lysosome-associated membrane glycoprotein 2 isoform X1 [K06528]
- PRKAA1 (112861156): 5'-AMP-activated protein kinase catalytic subunit alpha-1 isoform X1 [K07198; EC 2.7.11.31]
- PRKAA2 (112871770): 5'-AMP-activated protein kinase catalytic subunit alpha-2 [K07198; EC 2.7.11.31]
- MTOR (112848905): serine/threonine-protein kinase mTOR [K07203; EC 2.7.11.1]
- TSC1 (112871843): hamartin [K07206]
- TSC2 (112853203): tuberin [K07207]
- RHEB (112866512): GTP-binding protein Rheb [K07208]
- STK11 (112852775): serine/threonine-protein kinase STK11 [K07298; EC 2.7.11.1]
- CAMKK2 (112870127): calcium/calmodulin-dependent protein kinase kinase 2 [K07359; EC 2.7.11.17]
- KRAS (112868012): GTPase KRas isoform X1 [K07827]
- NRAS (112848478): GTPase NRas [K07828]
- RRAS2 (112865645): ras-related protein R-Ras2 [K07830]
- 112866321: LOW QUALITY PROTEIN: ras-related protein R-Ras2-like [K07830]
- MRAS (112849549): ras-related protein M-Ras [K07831]
- RAB1A (112869149): ras-related protein Rab-1A [K07874]
- RAB7A (112859156): ras-related protein Rab-7a [K07897; EC 3.6.5.2]
- RAB8A (112852617): ras-related protein Rab-8A [K07901]
- RAB33B (112858287): ras-related protein Rab-33B [K07920]
- RAB39B (112871186): ras-related protein Rab-39B [K07925]
- MLST8 (112853257): target of rapamycin complex subunit LST8 isoform X1 [K08266]
- HIF1A (112855387): hypoxia-inducible factor 1-alpha [K08268]
- ULK2 (112857056): serine/threonine-protein kinase ULK2 [K08269; EC 2.7.11.1]
- DDIT4 (112854774): DNA-damage-inducible transcript 4 [K08270]
- ATG13 (112864915): autophagy-related protein 13 [K08331]
- PIK3R4 (112849662): phosphoinositide 3-kinase regulatory subunit 4 [K08333; EC 2.7.11.1]
- BECN1 (112853991): beclin-1 [K08334]
- BECN2 (112863210): beclin-2 [K08334]
- ATG12 (112861662): ubiquitin-like protein ATG12 [K08336]
- ATG7 (112857913): ubiquitin-like modifier-activating enzyme ATG7 [K08337]
- ATG5 (112862046): autophagy protein 5 [K08339]
- GABARAP (112857163): gamma-aminobutyric acid receptor-associated protein [K08341]
- GABARAPL2 (112857590): gamma-aminobutyric acid receptor-associated protein-like 2 [K08341]
- GABARAPL1 (112867267): gamma-aminobutyric acid receptor-associated protein-like 1 [K08341]
- ATG4D (112852266): LOW QUALITY PROTEIN: cysteine protease ATG4D [K08342; EC 3.4.22.-]
- ATG4A (112870599): cysteine protease ATG4A [K08342; EC 3.4.22.-]
- ATG4B (112871675): cysteine protease ATG4B [K08342; EC 3.4.22.-]
- ATG4C (112872119): cysteine protease ATG4C [K08342; EC 3.4.22.-]
- ATG3 (112849319): ubiquitin-like-conjugating enzyme ATG3 [K08343]
- STX7 (112862904): syntaxin-7 isoform X1 [K08488]
- STX17 (112849399): syntaxin 17 [K08491]
- SNAP29 (112870164): synaptosomal-associated protein 29 [K08509]
- VAMP8 (112868865): vesicle-associated membrane protein 8 [K08512]
- YKT6 (112859961): synaptobrevin homolog YKT6 [K08516]
- DAPK2 (112855923): death-associated protein kinase 2 isoform X1 [K08803; EC 2.7.11.1]
- DAPK1 (112868643): death-associated protein kinase 1 [K08803; EC 2.7.11.1]
- ERN1 (112864460): serine/threonine-protein kinase/endoribonuclease IRE1 [K08852; EC 2.7.11.1, 3.1.26.-]
- EIF2AK3 (112864237): eukaryotic translation initiation factor 2-alpha kinase 3 [K08860; EC 2.7.11.1]
- MAP1LC3C (112863123): microtubule-associated protein 1 light chain [K10435]
- 112863216: microtubule-associated protein 1 light chain [K10435]
- MAP1LC3A (112868813): microtubule-associated proteins 1A/1B light chain 3A [K10435]
- BIRC6 (112864117): baculoviral IAP repeat-containing protein 6 [K10586; EC 2.3.2.23]
- HMGB1 (112861121): high mobility group protein B1 [K10802]
- SH3GLB1 (112872044): endophilin-B1 isoform X1 [K11248]
- TANK (112848671): TRAF family member-associated NF-kappa-B activator isoform X1 [K12650]
- SQSTM1 (112861403): sequestosome-1 [K14381]
- BNIP3 (112854734): BCL2/adenovirus E1B 19 kDa protein-interacting protein 3 [K15464]
- AKT1S1 (112850817): proline-rich AKT1 substrate 1 [K16184]
- RRAGA (112871943): Ras-related GTP-binding protein A/B [K16185]
- RRAGD (112862381): Ras-related GTP-binding protein C/D [K16186]
- RRAGC (112872187): Ras-related GTP-binding protein C/D [K16186]
- EIF2AK4 (112855240): eIF-2-alpha kinase GCN2 [K16196; EC 2.7.11.1]
- 112859926: insulin receptor substrate 1-like [K17445]
- IRS4 (112871206): insulin receptor substrate 4 [K17446]
- RB1CC1 (112859628): RB1-inducible coiled-coil protein 1 [K17589]
- ZFYVE1 (112855993): zinc finger FYVE domain-containing protein 1 isoform X1 [K17603]
- IGBP1 (112870937): immunoglobulin-binding protein 1 isoform X1 [K17606]
- ATG10 (112860930): ubiquitin-like-conjugating enzyme ATG10 [K17888]
- ATG14 (112856175): beclin 1-associated autophagy-related key regulator [K17889]
- ATG16L1 (112848928): autophagy-related protein 16-1 [K17890]
- ATG2A (112851920): autophagy-related protein 2 homolog A [K17906]
- ATG2B (112855877): autophagy-related protein 2 homolog B [K17906]
- ATG9B (112866505): autophagy-related protein 9 [K17907]
- ATG9A (112871897): autophagy-related protein 9 [K17907]
- WIPI2 (112859970): WD repeat domain phosphoinositide-interacting protein 2 [K17908]
- WIPI1 (112864581): WD repeat domain phosphoinositide-interacting protein 1 [K17908]
- AMBRA1 (112865154): activating molecule in BECN1-regulated autophagy protein 1 isoform X1 [K17985]
- NBR1 (112854059): next to BRCA1 gene 1 protein [K17987]
- PRKCQ (112867481): protein kinase C theta type isoform X1 [K18052; EC 2.7.11.13]
- MTMR4 (112852923): myotubularin-related protein 4 [K18082; EC 3.1.3.48, 3.1.3.64, 3.1.3.95]
- MTMR3 (112870169): myotubularin-related protein 3 [K18082; EC 3.1.3.48, 3.1.3.64, 3.1.3.95]
- MTMR14 (112858579): myotubularin-related protein 14 isoform X1 [K18086; EC 3.1.3.64, 3.1.3.95]
- RUBCN (112849649): run domain Beclin-1 interacting and cysteine-rich containing protein [K19330]
- ATG101 (112867375): autophagy-related protein 101 [K19730]
- OPTN (112867769): optineurin isoform X1 [K19946]
- VPS11 (112865450): vacuolar protein sorting-associated protein 11 [K20179]
- VPS16 (112868928): vacuolar protein sorting-associated protein 16 [K20180]
- VPS18 (112856322): vacuolar protein sorting-associated protein 18 [K20181]
- VPS33A (112870191): vacuolar protein sorting-associated protein 33A [K20182]
- VPS39 (112855608): Vam6/Vps39-like protein vacuolar protein sorting-associated protein 39 [K20183]
- VPS41 (112866822): vacuolar protein sorting-associated protein 41 [K20184]
- DEPTOR (112859534): DEP domain-containing mTOR-interacting protein [K20402]
- ATG16L2 (112865577): autophagy-related protein 16-2 [K20868]
- SUPT20H (112860841): transcription factor SPT20 homolog [K21245]
- NRBF2 (112854526): nuclear receptor-binding factor 2 isoform X1 [K21246]
- TP53INP2 (112869383): tumor protein p53-inducible nuclear protein 2 [K21247]
- VMP1 (112854252): vacuole membrane protein 1 [K21248]
- UVRAG (112866000): UV radiation resistance-associated gene protein [K21249]
- TAX1BP1 (112866724): Tax1-binding protein 1 [K21347]
- CALCOCO2 (112854051): calcium-binding and coiled-coil domain-containing protein 2 [K21348]
- WDFY3 (112858044): WD repeat and FYVE domain-containing protein 3 [K22262]
- WDR45B (112864446): WD repeat-containing protein 45 [K22991]
- WDR45 (112870851): WD repeat-containing protein 45 [K22991]
- C9orf72 (112849476): guanine nucleotide exchange C9orf72 homolog [K23609]
- WDR41 (112861229): WD repeat-containing protein 41 [K23610]
- SMCR8 (112857149): guanine nucleotide exchange protein SMCR8 [K23611]
- EPG5 (112868136): ectopic P granules protein 5 [K23883]
- GORASP2 (112848460): Golgi reassembly-stacking protein [K26797]
- GORASP1 (112850070): Golgi reassembly-stacking protein [K26797]
